LPS lipid A biosynthesis in Fontimonas thermophila

Class: Bacterial outer membrane biogenesis. Proteins placed by automatic annotation (unreviewed entries).

Member: UDP-N-acetylglucosamine diphosphorylase (EC 2.7.7.23); glucosamine-1-phosphate N-acetyltransferase (EC 2.3.1.157). Genes: glmU (SAMN04488120_10915, A0A1I2JRA4)
  N-acetyl-alpha-D-glucosamine 1-phosphate + UTP + H(+) = UDP-N-acetyl-alpha-D-glucosamine + diphosphate [RHEA:13509]
  alpha-D-glucosamine 1-phosphate + acetyl-CoA = N-acetyl-alpha-D-glucosamine 1-phosphate + CoA + H(+) [RHEA:13725]
Member: UDP-3-O-(3-hydroxymyristoyl)glucosamine N-acyltransferase (EC 2.3.1.191). Genes: lpxD (SAMN04488120_10217, A0A1I2HJW5)
  a UDP-3-O-[(3R)-3-hydroxyacyl]-alpha-D-glucosamine + a (3R)-hydroxyacyl-[ACP] = a UDP-2-N,3-O-bis[(3R)-3-hydroxyacyl]-alpha-D-glucosamine + holo-[ACP] + H(+) [RHEA:53836]
Member: lipid-A-disaccharide synthase (EC 2.4.1.182). Genes: lpxB (SAMN04488120_10220, A0A1I2HMW2)
  a lipid X + a UDP-2-N,3-O-bis[(3R)-3-hydroxyacyl]-alpha-D-glucosamine = a lipid A disaccharide + UDP + H(+) [RHEA:67828]
